Menaquinone biosynthesis in Bagarius yarrelli

Class: Quinol/quinone metabolism. Proteins placed by automatic annotation (unreviewed entries).

Member: 4-hydroxybenzoate polyprenyltransferase (EC 2.5.1.39). Genes: Baya_7511 (A0A556U1Z1)
  menadiol + (2E,6E,10E)-geranylgeranyl diphosphate = menaquinol-4 + diphosphate [RHEA:74083]
  all-trans-decaprenyl diphosphate + 4-hydroxybenzoate = 4-hydroxy-3-(all-trans-decaprenyl)benzoate + diphosphate [RHEA:44564]
